One subsystem of 2172545.9 (emmamglass/ProbioticsAndWomensHealth), a genome-scale metabolic model of Streptococcus halitosis: 12 reactions and 5 genes.
The model file names no subsystems; reactions are grouped by the subsystem or pathway that their identifiers have in BiGG, VMH, KEGG or MetaCyc, so a group may be only a fragment of its pathway.
Gene identifiers with a prefix, such as mdv:C5Q96_00430, appear to be sequence matches in KEGG and can belong to other species.

- L-Tyrosine + 2-Oxoglutarate <-> L-Glutamate + p-hydroxyphenylpyruvate in the cytosol. Tyrosine Transaminase (EC 2.6.1.1, 2.6.1.5, 2.6.1.57), encoded by mdv:C5Q96_00430.
- 2-Polyprenyl-6-methoxy-1,4-benzoquinone + S-Adenosyl-L-methionine <-> 2-Polyprenyl-3-methyl-6-methoxy-1,4-benzoquinone + S-Adenosyl-homocysteine + H+ in the cytosol. R08774 (EC 2.1.1.201), encoded by efc:EFAU004_02307.
- 2dmmq7 + S-Adenosyl-L-methionine <-> S-Adenosyl-homocysteine + H+ + mql7 in the cytosol. S-Adenosyl-L-Methione:Demethylmenaquinone Methyltransferase (EC 2.1.1.163), encoded by efc:EFAU004_02307.
- Demethylmenaquinol + S-Adenosyl-L-methionine <-> S-Adenosyl-homocysteine + H+ + Menaquinol in the cytosol. S-adenosyl-L-methione:demethylmenaquinol methyltransferase (EC 2.1.1.163), encoded by efc:EFAU004_02307.
- 2-Octaprenyl-3-methyl-5-hydroxy-6-methoxy-1,4-benzoquinone + S-Adenosyl-L-methionine <-> Ubiquinone-8 + S-Adenosyl-homocysteine + 3 H+ in the cytosol. R05614 (EC 2.1.1.64), encoded by cfm:BJL90_10000.
- 2-Octaprenyl-6-hydroxyphenol + S-Adenosyl-L-methionine <-> 2-Octaprenyl-6-methoxyphenol + S-Adenosyl-homocysteine + H+ in the cytosol. S-Adenosyl-L-Methionine:3-(All-Trans-Octaprenyl)Benzene-1,2-Diol 2-O-Methyltransferase (EC 2.1.1.222), encoded by cfm:BJL90_10000.
- 3-Polyprenylcatechol + S-Adenosyl-L-methionine <-> 2-Polyprenyl-6-methoxyphenol + S-Adenosyl-homocysteine + H+ in the cytosol. S-Adenosyl-L-Methionine:3-Polyprenylcatechol 1-O-Methyltransferase; (EC 2.1.1.-, 2.1.1.222), encoded by cfm:BJL90_10000.
- 2-Polyprenyl-3-methyl-5-hydroxy-6-methoxy-1,4-benzoquinone + S-Adenosyl-L-methionine <-> S-Adenosyl-homocysteine + Q in the cytosol. R08781 (EC 2.1.1.114, 2.1.1.64), encoded by cfm:BJL90_10000.
- mql7 + NADH + H+ <-> Menaquinol + NAD in the cytosol. Nadh:Menaquinone Oxidoreductase (EC 1.6.5.2), encoded by stv:V470_04215.
- 2-Octaprenyl-6-methoxy-1,4-benzoquinone + S-Adenosyl-L-methionine -> 2-Octaprenyl-3-methyl-6-methoxy-1,4-benzoquinone + S-Adenosyl-homocysteine + H+ in the cytosol. rxn03397_c (EC 2.1.1.201), encoded by efc:EFAU004_02307.
- Demethylphylloquinone + S-Adenosyl-L-methionine -> Vitamin K1 + S-Adenosyl-homocysteine + H+ in the cytosol. rxn04674 (EC 2.1.1.163), encoded by efc:EFAU004_02307.
- 2-Methyl-6-phytylquinol + S-Adenosyl-L-methionine -> 2,3-Dimethyl-5-phytylquinol + S-Adenosyl-homocysteine + H+ in the cytosol. R07501 (EC 2.1.1.-, 2.1.1.295), encoded by laci:CW733_04680.

Subsystem: Ubiquinone and other terpenoid-quinone biosynthesis